Glycine and Serine Metabolism in Chryseobacterium gregarium DSM 19109
Subsystem of EMBL GEMs Chryseobacterium gregarium DSM 19109, a genome-scale metabolic model of Chryseobacterium gregarium DSM 19109. It holds 10 reactions and 11 genes.
The model file names no subsystems; reactions are grouped by the subsystem or pathway that their identifiers have in BiGG, VMH, KEGG or MetaCyc, so a group may be only a fragment of its pathway.

- NADP+ + D-Serine ⇌ 2-Aminomalonate semialdehyde + H+ + NADPH in the cytosol. D-serine dehydrogenase, encoded by WP_027387293.1.
- NADP+ + L-Serine ⇌ 2-Aminomalonate semialdehyde + H+ + NADPH in the cytosol. L-serine dehydrogenase (EC 1.1.1.276), encoded by WP_027387293.1.
- ATP + (R)-Glycerate → D-Glycerate 2-phosphate + ADP + H+ in the cytosol. Glycerate kinase (EC 2.7.1.31), no gene assigned.
- 3-Phospho-D-glycerate + NAD+ → 3-Phosphohydroxypyruvate + H+ + NADH in the cytosol. Phosphoglycerate dehydrogenase (EC 1.1.1.95), encoded by WP_027386432.1 or WP_027386982.1.
- 3-Phosphohydroxypyruvate + L-Glutamate → 2-Oxoglutarate + O-Phospho-L-serine in the cytosol. Phosphoserine transaminase (EC 2.6.1.52), encoded by WP_027385236.1.
- H2O + O-Phospho-L-serine → Phosphate + L-Serine in the cytosol. Phosphoserine phosphatase (L-serine) (EC 3.1.3.3), encoded by WP_027387732.1.
- L-Serine + 5,6,7,8-Tetrahydrofolate ⇌ Glycine + H2O + 5,10-Methylenetetrahydrofolate in the cytosol. Glycine hydroxymethyltransferase, reversible (EC 2.1.2.1), encoded by WP_027385693.1.
- Acetyl-CoA + Glycine ⇌ L-2-Amino-3-oxobutanoate + CoA in the cytosol. Glycine C-acetyltransferase (EC 2.3.1.37), encoded by WP_027385212.1 or WP_027386353.1 or WP_034761063.1.
- L-Serine → Ammonium + Pyruvate in the cytosol. L-serine deaminase (EC 4.3.1.19), encoded by WP_027386210.1 or WP_027387406.1.
- D-Serine → Ammonium + Pyruvate in the cytosol. D-serine deaminase (EC 4.3.1.18), encoded by WP_027386210.1.

Genes: WP_027387293.1, WP_027385693.1, WP_027385212.1, WP_027386353.1, WP_034761063.1, WP_027386432.1, WP_027386982.1, WP_027385236.1, WP_027387732.1, WP_027386210.1, WP_027387406.1